A KEGG organism pathway
Organism: Psychrobacter alimentarius (Prokaryotes > Bacteria > other Gammaproteobacteria > Psychrobacter)
The steps and any description are KEGG's general ones. This genome's genes are matched to them by orthology.

Genes:
* A3K91_1877: recombination protein RecJ [K07462; EC 3.1.-.-]
* A3K91_2182: recombinase RecB [K03111]
* A3K91_0003: DNA recombination protein RecF [K03629]
* A3K91_0427: DNA recombination protein RecO [K03584]
* A3K91_1774: recombinase RecR [K06187]
* A3K91_2238: Protein RecA [K03553]
* A3K91_0479: DNA polymerase I [K02335; EC 2.7.7.7]
* A3K91_1906: Holliday junction ATP-dependent DNA helicase RuvA [K03550]
* A3K91_1905: Holliday junction ATP-dependent DNA helicase RuvB [K03551; EC 5.6.2.4]
* A3K91_1919: Crossover junction endodeoxyribonuclease RuvC [K01159; EC 3.1.21.10]
* A3K91_2657: ATP-dependent DNA helicase RecG [K03655; EC 5.6.2.4]
* A3K91_1308: Exodeoxyribonuclease V beta chain [K03582; EC 3.1.11.5]
* A3K91_1307: Exodeoxyribonuclease V gamma chain [K03583; EC 3.1.11.5]
* A3K91_1309: Exodeoxyribonuclease V subunit alpha [K03581; EC 3.1.11.5]
* A3K91_1184: DNA polymerase III alpha subunit [K02337; EC 2.7.7.7]
* A3K91_0002: DNA polymerase III subunit beta [K02338; EC 2.7.7.7]
* A3K91_1400: DNA polymerase III subunits gamma/tau [K02343; EC 2.7.7.7]
* A3K91_0665: DNA polymerase III delta subunit [K02340; EC 2.7.7.7]
* A3K91_1024: DNA polymerase III delta prime subunit [K02341; EC 2.7.7.7]
* A3K91_0498: DNA polymerase III epsilon subunit [K02342; EC 2.7.7.7]
* A3K91_1715: Ribonuclease HI [K14159; EC 3.1.26.4, 2.7.7.7]
* A3K91_0062: DNA polymerase III chi subunit [K02339; EC 2.7.7.7]
* A3K91_2232: primosomal protein N' [K04066; EC 5.6.2.4]

This pathway is Homologous recombination - Psychrobacter alimentarius.
KEGG pathway pali03440
Class: Genetic Information Processing > Replication and repair

Homologous recombination (HR) is essential for the accurate repair of DNA double-strand breaks (DSBs), potentially lethal lesions. HR takes place in the late S-G2 phase of the cell cycle and involves the generation of a single-stranded region of DNA, followed by strand invasion, formation of a Holliday junction, DNA synthesis using the intact strand as a template, branch migration and resolution. It is investigated that RecA/Rad51 family proteins play a central role. The breast cancer susceptibility protein Brca2 and the RecQ helicase BLM (Bloom syndrome mutated) are tumor suppressors that maintain genome integrity, at least in part, through HR.
